phaeogem Pleurocladia lacustris: L-tryptophan degradation X (mammalian, via tryptamine)
Organism: Pleurocladia lacustris
4 reactions and 29 genes.

- (indol-3-yl)ethanol + NADP+ <-> H+ + NADPH + (indol-3-yl)acetaldehyde in the cytosol. indole acetaldehyde reductase, encoded by (P_lacustris_contig1344_2431_1) or (P_lacustris_contig1046_456_1) or (P_lacustris_contig1628_4041_1) or (P_lacustris_contig784_14432_1) or (P_lacustris_contig1344_2431_1 and P_lacustris_contig1344_2430_1) or (P_lacustris_contig199_5650_1 and P_lacustris_contig70_13616_1) or (P_lacustris_contig1112_934_1) or (P_lacustris_contig215_6314_1) or (P_lacustris_contig62_12716_1) or (P_lacustris_contig1502_3401_1) or (P_lacustris_contig1344_2430_1) or (P_lacustris_contig1628_4041_1 and P_lacustris_contig1046_456_1) or (P_lacustris_contig2371_7111_1) or (P_lacustris_contig273_8098_1) or (P_lacustris_contig294_8438_1).
- (indol-3-yl)acetaldehyde + NAD+ + H2O -> (indol-3-yl)acetate + NADH + 2 H+ in the cytosol. Indole-3-acetaldehyde:NAD+ oxidoreductase, encoded by (P_lacustris_contig417_10238_1) or (P_lacustris_contig138_2667_1) or (P_lacustris_contig468_10906_1) or (P_lacustris_contig1344_2431_1 and P_lacustris_contig1344_2430_1) or (P_lacustris_contig417_10238_1 and P_lacustris_contig138_2667_1) or (P_lacustris_contig1139_1097_1) or (P_lacustris_contig142_2935_1) or (P_lacustris_contig120_1527_1) or (P_lacustris_contig1344_2431_1) or (P_lacustris_contig2316_6930_1) or (P_lacustris_contig1344_2430_1).
- L-tryptophan + H+ -> tryptamine + CO2 in the cytosol. L-Tryptophan decarboxy-lyase, encoded by (P_lacustris_contig978_16096_1) or (P_lacustris_contig271_8074_1) or (P_lacustris_contig1145_1124_1) or (P_lacustris_contig328_8967_1).
- tryptamine + H2O + dioxygen -> ammonium + (indol-3-yl)acetaldehyde + hydrogen peroxide in the cytosol. Tryptamine:oxygen oxidoreductase(deaminating)(flavin-containing), encoded by (P_lacustris_contig346_9214_1) or (P_lacustris_contig28_8204_1) or (P_lacustris_contig1838_5005_1) or (P_lacustris_contig1775_4750_1).

Genes: P_lacustris_contig1344_2431_1, P_lacustris_contig1046_456_1, P_lacustris_contig1628_4041_1, P_lacustris_contig784_14432_1, P_lacustris_contig1344_2430_1, P_lacustris_contig199_5650_1, P_lacustris_contig70_13616_1, P_lacustris_contig1112_934_1, P_lacustris_contig215_6314_1, P_lacustris_contig62_12716_1, P_lacustris_contig1502_3401_1, P_lacustris_contig2371_7111_1, P_lacustris_contig273_8098_1, P_lacustris_contig294_8438_1, P_lacustris_contig978_16096_1, P_lacustris_contig271_8074_1, P_lacustris_contig1145_1124_1, P_lacustris_contig328_8967_1, P_lacustris_contig417_10238_1, P_lacustris_contig138_2667_1, P_lacustris_contig468_10906_1, P_lacustris_contig1139_1097_1, P_lacustris_contig142_2935_1, P_lacustris_contig120_1527_1, P_lacustris_contig2316_6930_1, P_lacustris_contig346_9214_1, P_lacustris_contig28_8204_1, P_lacustris_contig1838_5005_1, P_lacustris_contig1775_4750_1